Organism: Danio rerio

Inferred computationally, by protein orthology, from the curated human pathway; names of forms and residue numbers follow that pathway's proteins.

Steps (the source gives no order):

1. MASTL (GWL) phosphorylates ARPP19
Reaction: arpp19b + ATP → ADP + phospho-arpp19b
Takes place in: nucleoplasm
Catalyst: p-T194,T207,T741-MASTL (mastl), protein serine/threonine kinase activity (EC 2.7.11.-)
Where:
  phospho-arpp19b: with O-phospho-L-serine at 62
  p-T194,T207,T741-MASTL (mastl): with O-phospho-L-threonine at 194, O-phospho-L-threonine at 207, O-phospho-L-threonine at 741
Evidence (PubMed): 21164013, 21164014

2. MASTL phosphorylates ENSA
Reaction: ensab + ATP → phospho-ensab + ADP
Takes place in: nucleoplasm
Catalyst: p-T194,T207,T741-MASTL (mastl), protein serine/threonine kinase activity (EC 2.7.11.-)
Where:
  phospho-ensab: with O-phospho-L-serine at 67
Evidence (PubMed): 21164013, 21164014

Participating genes (3): arpp19b, ensab, mastl

Name of the pathway: MASTL Facilitates Mitotic Progression
Reactome R-DRE-2465910; GO: regulation of mitotic cell cycle (GO:0007346)

Parent pathway: Mitotic Prophase

Evidence (PubMed): 20538976, 22354989, 21164013, 21444715, 21164014, 16600872